Amino acids and related molecules in Jannaschia rubra CECT 5088
Subsystem of EMBL GEMs Jannaschia rubra CECT 5088, a genome-scale metabolic model of Jannaschia rubra CECT 5088. It holds 8 reactions and 7 genes.
The model file names no subsystems; reactions are grouped by the subsystem or pathway that their identifiers have in BiGG, VMH, KEGG or MetaCyc, so a group may be only a fragment of its pathway.

1. Arginase (ARGN_1), EC 3.5.3.1
   L-Arginine + H2O → Urea + L Ornithine  (cytosol)
   Genes: WP_055684122.1

2. Ornithine carbamoyltransferase (OCBT_1), EC 2.1.3.3
   Carbamoyl phosphate + L Ornithine ⇌ L-Citrulline + H+ + Phosphate  (cytosol)
   Genes: WP_055683160.1

3. Dihydroxy acid dehydratase  2 3 dihydroxy 3 methylpentanoate (DHAD3)
   (R)-2,3-Dihydroxy-3-methylpentanoate → H2O + R 2 Oxo 3 methylpentanoate  (cytosol)
   Genes: WP_055682339.1

4. Isoleucine dehydrogenase (ILEDHr), EC 1.4.1.20, 1.4.1.9
   H2O + L-Isoleucine + Nicotinamide adenine dinucleotide ⇌ H+ + Nicotinamide adenine dinucleotide - reduced + Ammonium + R 2 Oxo 3 methylpentanoate  (cytosol)

5. Histidinol phosphate transaminase (HSTPTr), EC 2.6.1.9
   L-Glutamate + 3-(Imidazol-4-yl)-2-oxopropyl phosphate → 2-Oxoglutarate + H+ + L-Histidinol phosphate  (cytosol)
   Genes: WP_055680934.1 or WP_055681490.1

6. Tryptophanase  L cysteine (TRPAS1), EC 4.4.1.1, 4.4.1.28, 4.4.1.8
   L-Cysteine + H2O → H+ + Hydrogen sulfide + Ammonium + Pyruvate  (cytosol)
   Genes: WP_055683490.1

7. L methionine S oxide reductase  trdrd (METSR_S1), EC 1.8.4.13, 1.8.4.14
   Reduced thioredoxin + L Methionine S oxide → H2O + L-Methionine + Oxidized thioredoxin  (cytosol)
   Genes: WP_055681992.1

8. L methionine S oxide reductase  H2O2 (METSR_S2)
   Hydrogen peroxide + L-Methionine → H2O + L Methionine S oxide  (cytosol)
   Genes: WP_055681992.1